Carbon fixation pathways in prokaryotes - Zobellella sp. DQSA1
KEGG pathway zob00720
Organism: Zobellella sp. DQSA1 (Prokaryotes > Bacteria > other Gammaproteobacteria > Zobellella)
Projected from a reference pathway through KEGG orthologs, so not all of it need apply to this organism.
Only part of this genome's gene assignments is listed here.
Class: Metabolism > Energy metabolism

Reactions
- Acetyl-CoA => Malonyl-CoA. ATP + Acetyl-CoA + HCO3- <=> ADP + Orthophosphate + Malonyl-CoA (R00742, EC 6.4.1.2). Catalysed by acetyl-CoA carboxylase, biotin carboxylase subunit: accC (ACEVBK_15070); acetyl-CoA carboxylase carboxyl transferase subunit beta: accD (ACEVBK_08320); acetyl-CoA carboxylase biotin carboxyl carrier protein: accB (ACEVBK_15065).
- Succinate <=> Fumarate. Quinone + Succinate <=> Hydroquinone + Fumarate (R02164, EC 1.3.5.1). Catalysed by succinate dehydrogenase flavoprotein subunit: sdhA (ACEVBK_07575); succinate dehydrogenase cytochrome b subunit: sdhC (ACEVBK_07565); succinate dehydrogenase membrane anchor subunit: sdhD (ACEVBK_07570); succinate dehydrogenase flavoprotein subunit: frdA (ACEVBK_15335); succinate dehydrogenase subunit C: frdC (ACEVBK_15345); succinate dehydrogenase subunit D: frdD (ACEVBK_15350).
- Phosphoenolpyruvate => Oxaloacetate. Orthophosphate + Oxaloacetate <=> H2O + Phosphoenolpyruvate + CO2 (R00345, EC 4.1.1.31). Catalysed by phosphoenolpyruvate carboxylase: ppc (ACEVBK_01385).
- Oxaloacetate => (S)-Malate. (S)-Malate + NAD+ <=> Oxaloacetate + NADH + H+ (R00342, EC 1.1.1.37). Catalysed by malate dehydrogenase: mdh (ACEVBK_03535).
- Succinate => Succinyl-CoA. ATP + Succinate + CoA <=> ADP + Orthophosphate + Succinyl-CoA (R00405, EC 6.2.1.5). Catalysed by succinyl-CoA synthetase alpha subunit: sucD (ACEVBK_07600); succinyl-CoA synthetase beta subunit: sucC (ACEVBK_07595).
- 2-Oxoglutarate => Isocitrate. Isocitrate + NADP+ <=> 2-Oxoglutarate + CO2 + NADPH + H+ (R00267, EC 1.1.1.42). Catalysed by isocitrate dehydrogenase: ACEVBK_16780.
- Isocitrate => cis-Aconitate. Isocitrate <=> cis-Aconitate + H2O (R01900, EC 4.2.1.3). Catalysed by aconitate hydratase 2 / 2-methylisocitrate dehydratase: acnB (ACEVBK_03465), acnB (ACEVBK_05240); aconitate hydratase A / 2-methylisocitrate dehydratase: acnA (ACEVBK_12990).
- cis-Aconitate => Citrate. Citrate <=> cis-Aconitate + H2O (R01325, EC 4.2.1.3). Catalysed by aconitate hydratase 2 / 2-methylisocitrate dehydratase: acnB; aconitate hydratase A / 2-methylisocitrate dehydratase: acnA.
- 10-Formyltetrahydrofolate => 5,10-Methenyltetrahydrofolate. 5,10-Methenyltetrahydrofolate + H2O <=> 10-Formyltetrahydrofolate + H+ (R01655, EC 3.5.4.9). Catalysed by methylenetetrahydrofolate dehydrogenase (NADP+) / methenyltetrahydrofolate cyclohydrolase: folD (ACEVBK_12575).
- 5,10-Methenyltetrahydrofolate => 5,10-Methylenetetrahydrofolate. 5,10-Methylenetetrahydrofolate + NADP+ <=> 5,10-Methenyltetrahydrofolate + NADPH (R01220, EC 1.5.1.5). Catalysed by methylenetetrahydrofolate dehydrogenase (NADP+) / methenyltetrahydrofolate cyclohydrolase: folD.
- 5,10-Methylenetetrahydrofolate => 5-Methyltetrahydrofolate. 5-Methyltetrahydrofolate + NAD+ <=> 5,10-Methylenetetrahydrofolate + NADH + H+ (R07168, EC 1.5.1.54). Catalysed by methylenetetrahydrofolate reductase (NADH): metF (ACEVBK_18200).
- Acetyl-CoA <=> Acetyl phosphate. Acetyl-CoA + Orthophosphate <=> CoA + Acetyl phosphate (R00230, EC 2.3.1.8). Catalysed by phosphate acetyltransferase: pta (ACEVBK_15365).
- Acetate => Acetyl-CoA. ATP + Acetate + CoA <=> AMP + Diphosphate + Acetyl-CoA (R00235, EC 6.2.1.1). Catalysed by acetyl-CoA synthetase: acs (ACEVBK_15055).

Modules complete in this genome
- Phosphate acetyltransferase-acetate kinase pathway, acetyl-CoA => acetate (M00579)
